NAD(+) biosynthesis in Phytopseudomonas argentinensis

Class: Cofactor biosynthesis. Proteins placed by automatic annotation (unreviewed entries).

Sub-pathway: iminoaspartate from L-aspartate (oxidase route)
Step 1 of 1: L-aspartate oxidase (EC 1.4.3.16). Genes: SAMN05216602_0723 (A0A1I3H9U7)
  L-aspartate + O2 = iminosuccinate + H2O2 [RHEA:25876]

Sub-pathway: nicotinate D-ribonucleotide from nicotinate
Step 1 of 1: nicotinate phosphoribosyltransferase (EC 6.3.4.21). Genes: pncB (SAMN05216602_4300, A0A1I3PHV2)
  5-phospho-alpha-D-ribose 1-diphosphate + nicotinate + ATP + H2O = nicotinate beta-D-ribonucleotide + ADP + phosphate + diphosphate [RHEA:36163]

Sub-pathway: deamido-NAD(+) from nicotinate D-ribonucleotide
Step 1 of 1: nicotinate-nucleotide adenylyltransferase (EC 2.7.7.18). Genes: nadD (SAMN05216602_1119, A0A1I3HS33), SAMN05216602_4302 (A0A1I3PH72)
  nicotinate beta-D-ribonucleotide + ATP + H(+) = deamido-NAD(+) + diphosphate [RHEA:22860]

Sub-pathway: NAD(+) from deamido-NAD(+) (ammonia route)
Step 1 of 1: NAD(+) synthase (EC 6.3.1.5). Genes: nadE (SAMN05216602_4299, A0A1I3PHH6)
  deamido-NAD(+) + NH4(+) + ATP = AMP + diphosphate + NAD(+) + H(+) [RHEA:21188]

Sub-pathway: quinolinate from iminoaspartate
Step 1 of 1: quinolinate synthase (EC 2.5.1.72). Genes: nadA (SAMN05216602_2311, A0A1I3K751)
  iminosuccinate + dihydroxyacetone phosphate = quinolinate + phosphate + 2 H2O + H(+) [RHEA:25888]

Not placed at a step:
Other members. Genes: SAMN05216602_4205 (A0A1I3PC13)
